Longevity regulating pathway - multiple species - Kluyveromyces marxianus
KEGG pathway kmx04213
Organism: Kluyveromyces marxianus (Eukaryotes > Fungi > Ascomycetes > Saccharomycetes)
Projected from a reference pathway through KEGG orthologs, so not all of it need apply to this organism.
Class: Organismal Systems > Aging

## Interactions and regulation (reference wiring, genes placed by orthology)
- Key: -> activation, -| inhibition, => induced expression, =| repressed expression, --- binding, -+- dissociation, ..> indirect effect, -/- lost interaction, ... state change.
- 3',5'-Cyclic AMP -> TPK2/TPK1
- SNF4 -| TOR2/KOG1
- RAS2 -> CYR1
- CYR1 -> 3',5'-Cyclic AMP
- TPK2/TPK1 -| MSN2; RIM15
- RIM15 -> MSN2
- MSN2 => RSM26/SOD2/MRP1; CTT1/CTA1; HSP104/HSP78
- TOR2 -> SCH9 (phosphorylation)
- SCH9 -| RIM15

## Genes
- KOG1 (KLMA_10476): target of rapamycin complex 1 subunit KOG1 [K07204]
- TPK2 (KLMA_10642): cAMP-dependent protein kinase type 2 [K04345; EC 2.7.11.11]
- ATG5 (KLMA_20199): autophagy protein 5 [K08339]
- KLMA_20212
- SNF4 (KLMA_20225): nuclear protein SNF4 [K07200]
- RIM15 (KLMA_20301): serine/threonine-protein kinase RIM15 [K12767; EC 2.7.11.36]
- RSM26 (KLMA_20425): 37S ribosomal protein S26 [K04564; EC 1.15.1.1]
- SSA2 (KLMA_20459): heat shock protein SSA2 [K03283]
- SOD2 (KLMA_20553): superoxide dismutase [Mn] [K04564; EC 1.15.1.1]
- RPD3 (KLMA_20628): histone deacetylase RPD3 [K06067; EC 3.5.1.98]
- TOR2 (KLMA_30046): serine/threonine-protein kinase TOR2 [K07203; EC 2.7.11.1]
- KLMA_30182
- CYR1 (KLMA_30227): adenylate cyclase [K01768; EC 4.6.1.1]
- HSP104 (KLMA_40099): heat shock protein 104 [K03695]
- MRP1 (KLMA_40265): 37S ribosomal protein MRP1 [K04564; EC 1.15.1.1]
- PNC1 (KLMA_40268): nicotinamidase [K01440; EC 3.5.1.19]
- MSN2 (KLMA_40315): hypothetical protein [K09468]
- SCH9 (KLMA_40480): serine/threonine-protein kinase SCH9 [K19800; EC 2.7.11.1]
- TPK1 (KLMA_50248): cAMP-dependent protein kinase type 3 [K04345; EC 2.7.11.11]
- CTT1 (KLMA_50419): catalase T [K03781; EC 1.11.1.6]
- KLMA_50570
- SSB (KLMA_50592): heat shock protein SSB [K03283]
- HSP78 (KLMA_60101): heat shock protein 78 [K03695]
- CTA1 (KLMA_60401): peroxisomal catalase A [K03781; EC 1.11.1.6]
- SOD1 (KLMA_70087): superoxide dismutase [Cu-Zn] [K04565; EC 1.15.1.1]
- RAS2 (KLMA_80228): hypothetical protein [K07827]
- SSA3 (KLMA_80367): heat shock protein SSA3 [K03283]
